A KEGG organism pathway
Organism: Streptomyces aurantiacus (Prokaryotes > Bacteria > Actinomycetota > Streptomyces)
Derived from the reference map by orthology, which does not show that the pathway is active here.

Reactions
* 2-Hydroxy-2,4-pentadienoate => 4-Hydroxy-2-oxopentanoate. 2-Hydroxy-2,4-pentadienoate + H2O <=> 4-Hydroxy-2-oxopentanoate (R02601, EC 4.2.1.80). Catalysed by 2-keto-4-pentenoate hydratase: mhpD (GCM10017557_18230).
* 4-Hydroxy-2-oxopentanoate => Pyruvate + Acetaldehyde. Acetaldehyde + Pyruvate <=> 4-Hydroxy-2-oxopentanoate (R00750, EC 4.1.3.39). Catalysed by 4-hydroxy 2-oxovalerate aldolase: GCM10017557_18250.
* Acetaldehyde <=> Acetyl-CoA. Acetaldehyde + CoA + NAD+ <=> Acetyl-CoA + NADH + H+ (R00228, EC 1.2.1.10). Catalysed by acetaldehyde dehydrogenase: GCM10017557_18240.
* 2-Hydroxy-5-methyl-cis,cis-muconate <=> 2-Oxo-5-methyl-cis-muconate (R05389, EC 5.3.2.6). Catalysed by 4-oxalocrotonate tautomerase: GCM10017557_79420.
* 2-Hydroxy-5-methyl-cis,cis-muconic semialdehyde => 2-Hydroxy-cis-hex-2,4-dienoate. 2-Hydroxy-5-methyl-cis,cis-muconic semialdehyde + H2O <=> Formate + 2-Hydroxy-cis-hex-2,4-dienoate (R05865, EC 3.7.1.9). Catalysed by 2-hydroxymuconate-semialdehyde hydrolase: GCM10017557_80400.

Compounds on the reference map, across all species
Pyruvate; Acetyl-CoA; Acetaldehyde; Propanoyl-CoA; Propanal; 2-Hydroxy-2,4-pentadienoate; Toluate; 2,3-Dihydroxytoluene; 4-Hydroxy-2-oxopentanoate; 2-Hydroxy-6-keto-2,4-heptadienoate; p-Cymene; p-Cumic alcohol; 4-Isopropylbenzaldehyde; p-Cumate; cis-2,3-Dihydroxy-2,3-dihydro-p-cumate; 2,3-Dihydroxy-p-cumate; 2-Hydroxy-3-carboxy-6-oxo-7-methylocta-2,4-dienoate; 2-Hydroxy-6-oxo-7-methylocta-2,4-dienoate; 1,6-Dihydroxy-5-methylcyclohexa-2,4-dienecarboxylate; cis-1,2-Dihydroxy-4-methylcyclohexa-3,5-diene-1-carboxylate; 4-Methylcatechol; 1,2-Dihydroxy-6-methylcyclohexa-3,5-dienecarboxylate; p-Xylene; 4-Methylbenzyl alcohol; p-Tolualdehyde; 2-Hydroxy-5-methyl-cis,cis-muconic semialdehyde; 4-Hydroxy-2-oxohexanoic acid; m-Xylene; 3-Methylbenzaldehyde; m-Methylbenzoate; o-Xylene; 2-Methylbenzyl alcohol; 2-Methylbenzaldehyde; o-Toluate; 3-Methylbenzyl alcohol; 2-Hydroxy-5-methyl-cis,cis-muconate; 2-Oxo-5-methyl-cis-muconate; 2-Hydroxy-cis-hex-2,4-dienoate

The pathway described above: Xylene degradation - Streptomyces aurantiacus
KEGG pathway sgm00622
Class: Metabolism > Xenobiotics biodegradation and metabolism

Related pathways
* Glycolysis / Gluconeogenesis; Citrate cycle (TCA cycle); Toluene degradation; Propanoate metabolism
